Glycerophospholipid metabolism in Reyranella soli NBRC 108950 (part 2 of 2)
Subsystem of AGORA2 Reyranella soli NBRC 108950, a genome-scale metabolic model of Reyranella soli NBRC 108950, version 2.01. It holds 158 reactions and 45 genes.

reaction | equation | compartment | EC | gene rule | PMID
anteisoheptadecanoyl-phosphatidylserine decarboxylase | H+ + Phosphatidylserine (14-methyl-hexadecanoyl, anteiso-C17) → CO2 + Phosphatidylethanolamine (14-methyl-hexadecanoyl, anteiso-C17) | cytosol | 4.1.1.65 | Reyranella_soli_NBRC_108950__.RAST.CDS.3769 | -
isotetradecanoyl-glycerol-3-phosphate O-acyltransferase | Glycerol 3-phosphate + H+ + fa1coa,Iso-C14:0 CoA Isotetradecanoyl-CoA → 1-isotetradecanoyl-sn-glycerol 3-phosphate (12-methyl-tridecanoyl, iso-C14) + CoA | cytosol | 2.3.1.15 | Reyranella_soli_NBRC_108950__.RAST.CDS.4603 and (Reyranella_soli_NBRC_108950__.RAST.CDS.2563 or Reyranella_soli_NBRC_108950__.RAST.CDS.1293) | -
isotetradecanoyl-1-acylglycerol-3-phosphate O-acyltransferase | 1-isotetradecanoyl-sn-glycerol 3-phosphate (12-methyl-tridecanoyl, iso-C14) + fa1coa,Iso-C14:0 CoA Isotetradecanoyl-CoA → CoA + H+ + 1,2-diisotetradecanoyl-sn-glycerol 3-phosphate (12-methyl-tridecanoyl, iso-C14) | cytosol | 2.3.1.51 | Reyranella_soli_NBRC_108950__.RAST.CDS.7705 or Reyranella_soli_NBRC_108950__.RAST.CDS.2359 or Reyranella_soli_NBRC_108950__.RAST.CDS.1167 | -
isotetradecanoyl-phosphatidate cytidylyltransferase | CTP + H+ + 1,2-diisotetradecanoyl-sn-glycerol 3-phosphate (12-methyl-tridecanoyl, iso-C14) → CDP-1,2-diisotetradecanoylglycerol (12-methyl-tridecanoyl, iso-C14) + Diphosphate | cytosol | 2.7.7.41 | Reyranella_soli_NBRC_108950__.RAST.CDS.2067 | -
isotetradecanoyl-CDPdiacylglycerolsn-glycerol-3-phosphate 3-phosphatidyltransferase | CDP-1,2-diisotetradecanoylglycerol (12-methyl-tridecanoyl, iso-C14) + Glycerol 3-phosphate → CMP + H+ + Phosphatidylglycerophosphate (12-methyltridecanoyl, iso-C14) | cytosol | 2.7.8.5 | Reyranella_soli_NBRC_108950__.RAST.CDS.7575 | -
isotetradecanoyl-CDPdiacylglycerol-serine O-phosphatidyltransferase | CDP-1,2-diisotetradecanoylglycerol (12-methyl-tridecanoyl, iso-C14) + L-serine → CMP + H+ + Phosphatidylserine (12-methyl-tridecanoyl, iso-C14) | cytosol | 2.7.8.8 | Reyranella_soli_NBRC_108950__.RAST.CDS.3770 | -
isotetradecanoyl-phosphatidylserine decarboxylase | H+ + Phosphatidylserine (12-methyl-tridecanoyl, iso-C14) → CO2 + Phosphatidylethanolamine (12-methyl-tridecanoyl, iso-C14) | cytosol | 4.1.1.65 | Reyranella_soli_NBRC_108950__.RAST.CDS.3769 | -
isopentadecanoyl-glycerol-3-phosphate O-acyltransferase | Glycerol 3-phosphate + H+ + fa3coa,Iso-C15:0 CoA Isopentadecanoyl-CoA → 1-isopentadecanoyl-sn-glycerol 3-phosphate (13-methyl-tetradecanoyl, iso-C15) + CoA | cytosol | 2.3.1.15 | Reyranella_soli_NBRC_108950__.RAST.CDS.4603 and (Reyranella_soli_NBRC_108950__.RAST.CDS.2563 or Reyranella_soli_NBRC_108950__.RAST.CDS.1293) | -
isopentadecanoyl-1-acylglycerol-3-phosphate O-acyltransferase | 1-isopentadecanoyl-sn-glycerol 3-phosphate (13-methyl-tetradecanoyl, iso-C15) + fa3coa,Iso-C15:0 CoA Isopentadecanoyl-CoA → CoA + H+ + 1,2-diisopentadecanoyl-sn-glycerol 3-phosphate (13-methyl-tetradecanoyl, iso-C15) | cytosol | 2.3.1.51 | Reyranella_soli_NBRC_108950__.RAST.CDS.7705 or Reyranella_soli_NBRC_108950__.RAST.CDS.2359 or Reyranella_soli_NBRC_108950__.RAST.CDS.1167 | -
isopentadecanoyl-phosphatidate cytidylyltransferase | CTP + H+ + 1,2-diisopentadecanoyl-sn-glycerol 3-phosphate (13-methyl-tetradecanoyl, iso-C15) → CDP-1,2-diisopentadecanoylglycerol (13-methyl-tetradecanoyl, iso-C15) + Diphosphate | cytosol | 2.7.7.41 | Reyranella_soli_NBRC_108950__.RAST.CDS.2067 | -
isopentadecanoyl-CDPdiacylglycerolsn-glycerol-3-phosphate 3-phosphatidyltransferase | CDP-1,2-diisopentadecanoylglycerol (13-methyl-tetradecanoyl, iso-C15) + Glycerol 3-phosphate → CMP + H+ + Phosphatidylglycerophosphate (13-methyltetradecanoyl, iso-C15) | cytosol | 2.7.8.5 | Reyranella_soli_NBRC_108950__.RAST.CDS.7575 | -
isopentadecanoyl-CDPdiacylglycerol-serine O-phosphatidyltransferase | CDP-1,2-diisopentadecanoylglycerol (13-methyl-tetradecanoyl, iso-C15) + L-serine → CMP + H+ + Phosphatidylserine (13-methyl-tetradecanoyl, iso-C15) | cytosol | 2.7.8.8 | Reyranella_soli_NBRC_108950__.RAST.CDS.3770 | -
isopentadecanoyl-phosphatidylserine decarboxylase | H+ + Phosphatidylserine (13-methyl-tetradecanoyl, iso-C15) → CO2 + Phosphatidylethanolamine (13-methyl-tetradecanoyl, iso-C15) | cytosol | 4.1.1.65 | Reyranella_soli_NBRC_108950__.RAST.CDS.3769 | -
isohexadecanoyl-glycerol-3-phosphate O-acyltransferase | Glycerol 3-phosphate + H+ + fa6coa,Iso-C16:0 CoA Isohexadecanoyl-CoA → 1-isohexadecanoyl-sn-glycerol 3-phosphate (14-methyl-pentadecanoyl, iso-C16) + CoA | cytosol | 2.3.1.15 | Reyranella_soli_NBRC_108950__.RAST.CDS.4603 and (Reyranella_soli_NBRC_108950__.RAST.CDS.1293 or Reyranella_soli_NBRC_108950__.RAST.CDS.2563) | -
isohexadecanoyl-1-acylglycerol-3-phosphate O-acyltransferase | 1-isohexadecanoyl-sn-glycerol 3-phosphate (14-methyl-pentadecanoyl, iso-C16) + fa6coa,Iso-C16:0 CoA Isohexadecanoyl-CoA → CoA + H+ + 1,2-diisohexadecanoyl-sn-glycerol 3-phosphate (14-methyl-pentadecanoyl, iso-C16) | cytosol | 2.3.1.51 | Reyranella_soli_NBRC_108950__.RAST.CDS.7705 or Reyranella_soli_NBRC_108950__.RAST.CDS.1167 or Reyranella_soli_NBRC_108950__.RAST.CDS.2359 | -
isohexadecanoyl-phosphatidate cytidylyltransferase | CTP + H+ + 1,2-diisohexadecanoyl-sn-glycerol 3-phosphate (14-methyl-pentadecanoyl, iso-C16) → CDP-1,2-diisohexadecanoylglycerol (14-methyl-pentadecanoyl, iso-C16) + Diphosphate | cytosol | 2.7.7.41 | Reyranella_soli_NBRC_108950__.RAST.CDS.2067 | -
isohexadecanoyl-CDPdiacylglycerolsn-glycerol-3-phosphate 3-phosphatidyltransferase | CDP-1,2-diisohexadecanoylglycerol (14-methyl-pentadecanoyl, iso-C16) + Glycerol 3-phosphate → CMP + H+ + Phosphatidylglycerophosphate (14-methylpentadecanoyl, iso-C16) | cytosol | 2.7.8.5 | Reyranella_soli_NBRC_108950__.RAST.CDS.7575 | -
isohexadecanoyl-CDPdiacylglycerol-serine O-phosphatidyltransferase | CDP-1,2-diisohexadecanoylglycerol (14-methyl-pentadecanoyl, iso-C16) + L-serine → CMP + H+ + Phosphatidylserine (14-methyl-pentadecanoyl, iso-C16) | cytosol | 2.7.8.8 | Reyranella_soli_NBRC_108950__.RAST.CDS.3770 | -
isohexadecanoyl-phosphatidylserine decarboxylase | H+ + Phosphatidylserine (14-methyl-pentadecanoyl, iso-C16) → CO2 + Phosphatidylethanolamine (14-methyl-pentadecanoyl, iso-C16) | cytosol | 4.1.1.65 | Reyranella_soli_NBRC_108950__.RAST.CDS.3769 | -
isoheptadecanoyl-glycerol-3-phosphate O-acyltransferase | Glycerol 3-phosphate + fa11coa, Iso-C17:0 CoA Isoheptadecanoyl-CoA → 1-isoheptadecanoyl-sn-glycerol 3-phosphate (15-methyl-hexadecanoyl, iso-C17) + CoA | cytosol | 2.3.1.15 | Reyranella_soli_NBRC_108950__.RAST.CDS.4603 and (Reyranella_soli_NBRC_108950__.RAST.CDS.2563 or Reyranella_soli_NBRC_108950__.RAST.CDS.1293) | -
isoheptadecanoyl-1-acylglycerol-3-phosphate O-acyltransferase | 1-isoheptadecanoyl-sn-glycerol 3-phosphate (15-methyl-hexadecanoyl, iso-C17) + fa11coa, Iso-C17:0 CoA Isoheptadecanoyl-CoA → CoA + 1,2-diisoheptadecanoyl-sn-glycerol 3-phosphate (15-methyl-hexadecanoyl, iso-C17) | cytosol | 2.3.1.51 | Reyranella_soli_NBRC_108950__.RAST.CDS.2359 or Reyranella_soli_NBRC_108950__.RAST.CDS.1167 or Reyranella_soli_NBRC_108950__.RAST.CDS.7705 | -
isoheptadecanoyl-phosphatidate cytidylyltransferase | CTP + H+ + 1,2-diisoheptadecanoyl-sn-glycerol 3-phosphate (15-methyl-hexadecanoyl, iso-C17) → CDP-1,2-diisoheptadecanoylglycerol (15-methyl-hexadecanoyl, iso-C17) + Diphosphate | cytosol | 2.7.7.41 | Reyranella_soli_NBRC_108950__.RAST.CDS.2067 | -
isoheptadecanoyl-CDPdiacylglycerolsn-glycerol-3-phosphate 3-phosphatidyltransferase | CDP-1,2-diisoheptadecanoylglycerol (15-methyl-hexadecanoyl, iso-C17) + Glycerol 3-phosphate → CMP + H+ + Phosphatidylglycerophosphate (15-methyl-hexadecanoyl, iso-C17) | cytosol | 2.7.8.5 | Reyranella_soli_NBRC_108950__.RAST.CDS.7575 | -
isoheptadecanoyl-Phosphatidylglycerophosphate phosphohydrolase | H2O + Phosphatidylglycerophosphate (15-methyl-hexadecanoyl, iso-C17) → Phosphatidylglycerol (15-methyl-hexadecanoyl, iso-C17) + phosphate | cytosol | 3.1.3.27 | - | -
isoheptadecanoyl-CDPdiacylglycerol-serine O-phosphatidyltransferase | CDP-1,2-diisoheptadecanoylglycerol (15-methyl-hexadecanoyl, iso-C17) + L-serine → CMP + H+ + Phosphatidylserine (15-methyl-hexadecanoyl, iso-C17) | cytosol | 2.7.8.8 | Reyranella_soli_NBRC_108950__.RAST.CDS.3770 | -
isoheptadecanoyl-phosphatidylserine decarboxylase | H+ + Phosphatidylserine (15-methyl-hexadecanoyl, iso-C17) → CO2 + Phosphatidylethanolamine (15-methyl-hexadecanoyl, iso-C17) | cytosol | 4.1.1.65 | Reyranella_soli_NBRC_108950__.RAST.CDS.3769 | -
Glycerol-3-Phosphate Dehydrogenase (NAD) | Glycerol 3-phosphate + NAD+ ⇌ Dihydroxyacetone phosphate + H+ + NADH | cytosol | 1.1.1.94 | Reyranella_soli_NBRC_108950__.RAST.CDS.9371 | -
Alkaline Phosphatase | Dihydroxyacetone phosphate + H2O → glycerone + phosphate | cytosol | 3.1.3.1 | Reyranella_soli_NBRC_108950__.RAST.CDS.9785 or Reyranella_soli_NBRC_108950__.RAST.CDS.5288 or Reyranella_soli_NBRC_108950__.RAST.CDS.9870 or Reyranella_soli_NBRC_108950__.RAST.CDS.8779 or Reyranella_soli_NBRC_108950__.RAST.CDS.9772 or Reyranella_soli_NBRC_108950__.RAST.CDS.5188 or Reyranella_soli_NBRC_108950__.RAST.CDS.9779 or Reyranella_soli_NBRC_108950__.RAST.CDS.6398 or Reyranella_soli_NBRC_108950__.RAST.CDS.9782 or Reyranella_soli_NBRC_108950__.RAST.CDS.1390 or Reyranella_soli_NBRC_108950__.RAST.CDS.1851 or Reyranella_soli_NBRC_108950__.RAST.CDS.9157 or Reyranella_soli_NBRC_108950__.RAST.CDS.8329 or Reyranella_soli_NBRC_108950__.RAST.CDS.2183 or Reyranella_soli_NBRC_108950__.RAST.CDS.9060 or Reyranella_soli_NBRC_108950__.RAST.CDS.2384 or Reyranella_soli_NBRC_108950__.RAST.CDS.8222 or Reyranella_soli_NBRC_108950__.RAST.CDS.7839 or Reyranella_soli_NBRC_108950__.RAST.CDS.7865 or Reyranella_soli_NBRC_108950__.RAST.CDS.4562 | -
glycerol-3-phosphate dehydrogenase (NADP) | Glycerol 3-phosphate + NADP+ → Dihydroxyacetone phosphate + H+ + NADPH | cytosol | 1.1.1.94 | Reyranella_soli_NBRC_108950__.RAST.CDS.9371 | -
glycerol-3-phosphate dehydrogenase (ubiquinone-8) | Glycerol 3-phosphate + Ubiquinone-8 → Dihydroxyacetone phosphate + Ubiquinol-8 | cytosol | 1.1.99.5 | Reyranella_soli_NBRC_108950__.RAST.CDS.3192 or Reyranella_soli_NBRC_108950__.RAST.CDS.8291 | -
glycerol-3-phosphate dehydrogenase (menaquinone-8) | Glycerol 3-phosphate + Menaquinone 8 → Dihydroxyacetone phosphate + Menaquinol 8 | cytosol | 1.1.99.5 | Reyranella_soli_NBRC_108950__.RAST.CDS.8291 or Reyranella_soli_NBRC_108950__.RAST.CDS.3192 | -
glycerol-3-phosphate dehydrogenase (demethylmenaquinone-8) | 2-Demethylmenaquinone 8 + Glycerol 3-phosphate → 2-Demethylmenaquinol 8 + Dihydroxyacetone phosphate | cytosol | 1.1.99.5 | Reyranella_soli_NBRC_108950__.RAST.CDS.8291 or Reyranella_soli_NBRC_108950__.RAST.CDS.3192 | -
glycerol 3 phosphate dehydrogenase FAD irreversible | FAD + Glycerol 3-phosphate → Dihydroxyacetone phosphate + FADH2 | cytosol | - | Reyranella_soli_NBRC_108950__.RAST.CDS.3192 or Reyranella_soli_NBRC_108950__.RAST.CDS.8291 | -
Phosphatidylserine syntase (n-C18:0) | CDP-1,2-dioctadecanoylglycerol + L-serine → CMP + H+ + phosphatidylserine (dioctadecanoyl, n-C18:0) | cytosol | 2.7.8.8 | Reyranella_soli_NBRC_108950__.RAST.CDS.3770 | -
Phosphatidylserine decarboxylase (n-C18:0) | H+ + phosphatidylserine (dioctadecanoyl, n-C18:0) → CO2 + phosphatidylethanolamine (dioctadecanoyl, n-C18:0) | cytosol | 4.1.1.65 | Reyranella_soli_NBRC_108950__.RAST.CDS.3769 | -
Glycerophosphodiester Phosphodiesterase (Glycerophosphocholine) | sn-Glycero-3-phosphocholine + H2O → Choline + Glycerol 3-phosphate + H+ | cytosol | 3.1.4.2, 3.1.4.46 | Reyranella_soli_NBRC_108950__.RAST.CDS.8727 or Reyranella_soli_NBRC_108950__.RAST.CDS.7794 or Reyranella_soli_NBRC_108950__.RAST.CDS.5225 or Reyranella_soli_NBRC_108950__.RAST.CDS.3063 | -
Lysophospholipase L1 (2-acylglycerophosphoethanolamine, n-C12:0) | 1-Acyl-sn-glycero-3-phosphoethanolamine (n-C12:0) + H2O → laurate + sn-Glycero-3-phosphoethanolamine + H+ | cytosol | 3.1.1.5 | (Reyranella_soli_NBRC_108950__.RAST.CDS.4016 or Reyranella_soli_NBRC_108950__.RAST.CDS.2265) or Reyranella_soli_NBRC_108950__.RAST.CDS.3642 | -
Glycerophosphodiester phosphodiesterase (Glycerophosphoethanolamine) | sn-Glycero-3-phosphoethanolamine + H2O → Ethanolamine + Glycerol 3-phosphate + H+ | cytosol | 3.1.4.46 | Reyranella_soli_NBRC_108950__.RAST.CDS.8727 or Reyranella_soli_NBRC_108950__.RAST.CDS.3063 or Reyranella_soli_NBRC_108950__.RAST.CDS.5225 or Reyranella_soli_NBRC_108950__.RAST.CDS.7794 | -
Lysophospholipase L1 (2-acylglycerophosphoethanolamine, n-C14:0) | 1-Acyl-sn-glycero-3-phosphoethanolamine (n-C14:0) + H2O → sn-Glycero-3-phosphoethanolamine + H+ + tetradecanoate (n-C14:0) | cytosol | 3.1.1.5 | (Reyranella_soli_NBRC_108950__.RAST.CDS.4016 or Reyranella_soli_NBRC_108950__.RAST.CDS.2265) or Reyranella_soli_NBRC_108950__.RAST.CDS.3642 | -
Lysophospholipase L1 (2-acylglycerophosphoethanolamine, n-C14:1) | 1-Acyl-sn-glycero-3-phosphoethanolamine (n-C14:1) + H2O → sn-Glycero-3-phosphoethanolamine + H+ + tetradecenoate (n-C14:1) | cytosol | 3.1.1.5 | (Reyranella_soli_NBRC_108950__.RAST.CDS.2265 or Reyranella_soli_NBRC_108950__.RAST.CDS.4016) or Reyranella_soli_NBRC_108950__.RAST.CDS.3642 | -
Lysophospholipase L1 (2-acylglycerophosphoethanolamine, n-C16:0) | 1-Acyl-sn-glycero-3-phosphoethanolamine (n-C16:0) + H2O → sn-Glycero-3-phosphoethanolamine + H+ + Hexadecanoate (n-C16:0) | cytosol | 3.1.1.5 | (Reyranella_soli_NBRC_108950__.RAST.CDS.2265 or Reyranella_soli_NBRC_108950__.RAST.CDS.4016) or Reyranella_soli_NBRC_108950__.RAST.CDS.3642 | -
Lysophospholipase L1 (2-acylglycerophosphoethanolamine, n-C16:1) | 1-Acyl-sn-glycero-3-phosphoethanolamine (n-C16:1) + H2O → sn-Glycero-3-phosphoethanolamine + H+ + Hexadecenoate (n-C16:1) | cytosol | 3.1.1.5 | (Reyranella_soli_NBRC_108950__.RAST.CDS.2265 or Reyranella_soli_NBRC_108950__.RAST.CDS.4016) or Reyranella_soli_NBRC_108950__.RAST.CDS.3642 | -
Lysophospholipase L1 (2-acylglycerophosphoethanolamine, n-C18:0) | 1-Acyl-sn-glycero-3-phosphoethanolamine (n-C18:0) + H2O → sn-Glycero-3-phosphoethanolamine + H+ + octadecanoate (n-C18:0) | cytosol | 3.1.1.5 | (Reyranella_soli_NBRC_108950__.RAST.CDS.2265 or Reyranella_soli_NBRC_108950__.RAST.CDS.4016) or Reyranella_soli_NBRC_108950__.RAST.CDS.3642 | -
Lysophospholipase L1 (2-acylglycerophosphoethanolamine, n-C18:1) | 1-Acyl-sn-glycero-3-phosphoethanolamine (n-C18:1) + H2O → sn-Glycero-3-phosphoethanolamine + H+ + octadecenoate (n-C18:1) | cytosol | 3.1.1.5 | (Reyranella_soli_NBRC_108950__.RAST.CDS.4016 or Reyranella_soli_NBRC_108950__.RAST.CDS.2265) or Reyranella_soli_NBRC_108950__.RAST.CDS.3642 | -
Lysophospholipase L1 (2-acylglycerophosphoglycerol, n-C12:0) | 1-Acyl-sn-glycero-3-phosphoglycerol (n-C12:0) + H2O → laurate + Glycerophosphoglycerol + H+ | cytosol | 3.1.1.5 | (Reyranella_soli_NBRC_108950__.RAST.CDS.2265 or Reyranella_soli_NBRC_108950__.RAST.CDS.4016) or Reyranella_soli_NBRC_108950__.RAST.CDS.3642 | -
Glycerophosphodiester phosphodiesterase (Glycerophosphoglycerol) | Glycerophosphoglycerol + H2O → Glycerol 3-phosphate + Glycerol + H+ | cytosol | 3.1.4.46 | Reyranella_soli_NBRC_108950__.RAST.CDS.8727 or Reyranella_soli_NBRC_108950__.RAST.CDS.3063 or Reyranella_soli_NBRC_108950__.RAST.CDS.5225 or Reyranella_soli_NBRC_108950__.RAST.CDS.7794 | -
Lysophospholipase L1 (2-acylglycerophosphoglycerol, n-C14:0) | 1-Acyl-sn-glycero-3-phosphoglycerol (n-C14:0) + H2O → Glycerophosphoglycerol + H+ + tetradecanoate (n-C14:0) | cytosol | 3.1.1.5 | (Reyranella_soli_NBRC_108950__.RAST.CDS.4016 or Reyranella_soli_NBRC_108950__.RAST.CDS.2265) or Reyranella_soli_NBRC_108950__.RAST.CDS.3642 | -
Lysophospholipase L1 (2-acylglycerophosphoglycerol, n-C14:1) | 1-Acyl-sn-glycero-3-phosphoglycerol (n-C14:1) + H2O → Glycerophosphoglycerol + H+ + tetradecenoate (n-C14:1) | cytosol | 3.1.1.5 | (Reyranella_soli_NBRC_108950__.RAST.CDS.2265 or Reyranella_soli_NBRC_108950__.RAST.CDS.4016) or Reyranella_soli_NBRC_108950__.RAST.CDS.3642 | -
Lysophospholipase L1 (2-acylglycerophosphoglycerol, n-C16:0) | 1-Acyl-sn-glycero-3-phosphoglycerol (n-C16:0) + H2O → Glycerophosphoglycerol + H+ + Hexadecanoate (n-C16:0) | cytosol | 3.1.1.5 | (Reyranella_soli_NBRC_108950__.RAST.CDS.2265 or Reyranella_soli_NBRC_108950__.RAST.CDS.4016) or Reyranella_soli_NBRC_108950__.RAST.CDS.3642 | -
Lysophospholipase L1 (2-acylglycerophosphoglycerol, n-C16:1) | 1-Acyl-sn-glycero-3-phosphoglycerol (n-C16:1) + H2O → Glycerophosphoglycerol + H+ + Hexadecenoate (n-C16:1) | cytosol | 3.1.1.5 | (Reyranella_soli_NBRC_108950__.RAST.CDS.2265 or Reyranella_soli_NBRC_108950__.RAST.CDS.4016) or Reyranella_soli_NBRC_108950__.RAST.CDS.3642 | -
Lysophospholipase L1 (2-acylglycerophosphoglycerol, n-C18:0) | 1-Acyl-sn-glycero-3-phosphoglycerol (n-C18:0) + H2O → Glycerophosphoglycerol + H+ + octadecanoate (n-C18:0) | cytosol | 3.1.1.5 | (Reyranella_soli_NBRC_108950__.RAST.CDS.4016 or Reyranella_soli_NBRC_108950__.RAST.CDS.2265) or Reyranella_soli_NBRC_108950__.RAST.CDS.3642 | -
Lysophospholipase L1 (2-acylglycerophosphoglycerol, n-C18:1) | 1-Acyl-sn-glycero-3-phosphoglycerol (n-C18:1) + H2O → Glycerophosphoglycerol + H+ + octadecenoate (n-C18:1) | cytosol | 3.1.1.5 | (Reyranella_soli_NBRC_108950__.RAST.CDS.4016 or Reyranella_soli_NBRC_108950__.RAST.CDS.2265) or Reyranella_soli_NBRC_108950__.RAST.CDS.3642 | -
Lysophospholipase L2 (2-acylglycerophosphotidate, n-C12:0) | 2-dodecanoyl-sn-glycerol 3-phosphate + H2O → laurate + Glycerol 3-phosphate + 2 H+ | cytosol | 3.1.1.5 | (Reyranella_soli_NBRC_108950__.RAST.CDS.2265 or Reyranella_soli_NBRC_108950__.RAST.CDS.4016) or Reyranella_soli_NBRC_108950__.RAST.CDS.3642 | -
Lysophospholipase L2 (2-acylglycerophosphotidate, n-C14:0) | 2-tetradecanoyl-sn-glycerol 3-phosphate + H2O → Glycerol 3-phosphate + 2 H+ + tetradecanoate (n-C14:0) | cytosol | 3.1.1.5 | (Reyranella_soli_NBRC_108950__.RAST.CDS.4016 or Reyranella_soli_NBRC_108950__.RAST.CDS.2265) or Reyranella_soli_NBRC_108950__.RAST.CDS.3642 | -
Lysophospholipase L2 (2-acylglycerophosphotidate, n-C14:1) | 2-tetradec-7-enoyl-sn-glycerol 3-phosphate + H2O → Glycerol 3-phosphate + 2 H+ + tetradecenoate (n-C14:1) | cytosol | 3.1.1.5 | (Reyranella_soli_NBRC_108950__.RAST.CDS.4016 or Reyranella_soli_NBRC_108950__.RAST.CDS.2265) or Reyranella_soli_NBRC_108950__.RAST.CDS.3642 | -
Lysophospholipase L2 (2-acylglycerophosphotidate, n-C16:0) | 2-hexadecanoyl-sn-glycerol 3-phosphate + H2O → Glycerol 3-phosphate + 2 H+ + Hexadecanoate (n-C16:0) | cytosol | 3.1.1.5 | (Reyranella_soli_NBRC_108950__.RAST.CDS.4016 or Reyranella_soli_NBRC_108950__.RAST.CDS.2265) or Reyranella_soli_NBRC_108950__.RAST.CDS.3642 | -
Lysophospholipase L2 (2-acylglycerophosphotidate, n-C16:1) | 2-hexadec-9-enoyl-sn-glycerol 3-phosphate + H2O → Glycerol 3-phosphate + 2 H+ + Hexadecenoate (n-C16:1) | cytosol | 3.1.1.5 | (Reyranella_soli_NBRC_108950__.RAST.CDS.4016 or Reyranella_soli_NBRC_108950__.RAST.CDS.2265) or Reyranella_soli_NBRC_108950__.RAST.CDS.3642 | -
Lysophospholipase L2 (2-acylglycerophosphotidate, n-C18:0) | 2-octadecanoyl-sn-glycerol 3-phosphate + H2O → Glycerol 3-phosphate + 2 H+ + octadecanoate (n-C18:0) | cytosol | 3.1.1.5 | (Reyranella_soli_NBRC_108950__.RAST.CDS.4016 or Reyranella_soli_NBRC_108950__.RAST.CDS.2265) or Reyranella_soli_NBRC_108950__.RAST.CDS.3642 | -
Lysophospholipase L2 (2-acylglycerophosphotidate, n-C18:1) | 2-octadec-11-enoyl-sn-glycerol 3-phosphate + H2O → Glycerol 3-phosphate + 2 H+ + octadecenoate (n-C18:1) | cytosol | 3.1.1.5 | (Reyranella_soli_NBRC_108950__.RAST.CDS.2265 or Reyranella_soli_NBRC_108950__.RAST.CDS.4016) or Reyranella_soli_NBRC_108950__.RAST.CDS.3642 | -
Lysophospholipase L2 (2-acylglycerophosphoethanolamine, n-C12:0) | 2-Acyl-sn-glycero-3-phosphoethanolamine (n-C12:0) + H2O → laurate + sn-Glycero-3-phosphoethanolamine + H+ | cytosol | 3.1.1.5 | (Reyranella_soli_NBRC_108950__.RAST.CDS.2265 or Reyranella_soli_NBRC_108950__.RAST.CDS.4016) or Reyranella_soli_NBRC_108950__.RAST.CDS.3642 | -
Lysophospholipase L2 (2-acylglycerophosphoethanolamine, n-C14:0) | 2-Acyl-sn-glycero-3-phosphoethanolamine (n-C14:0) + H2O → sn-Glycero-3-phosphoethanolamine + H+ + tetradecanoate (n-C14:0) | cytosol | 3.1.1.5 | (Reyranella_soli_NBRC_108950__.RAST.CDS.2265 or Reyranella_soli_NBRC_108950__.RAST.CDS.4016) or Reyranella_soli_NBRC_108950__.RAST.CDS.3642 | -
Lysophospholipase L2 (2-acylglycerophosphoethanolamine, n-C14:1) | 2-Acyl-sn-glycero-3-phosphoethanolamine (n-C14:1) + H2O → sn-Glycero-3-phosphoethanolamine + H+ + tetradecenoate (n-C14:1) | cytosol | 3.1.1.5 | (Reyranella_soli_NBRC_108950__.RAST.CDS.2265 or Reyranella_soli_NBRC_108950__.RAST.CDS.4016) or Reyranella_soli_NBRC_108950__.RAST.CDS.3642 | -
Lysophospholipase L2 (2-acylglycerophosphoethanolamine, n-C16:0) | 2-Acyl-sn-glycero-3-phosphoethanolamine (n-C16:0) + H2O → sn-Glycero-3-phosphoethanolamine + H+ + Hexadecanoate (n-C16:0) | cytosol | 3.1.1.5 | (Reyranella_soli_NBRC_108950__.RAST.CDS.4016 or Reyranella_soli_NBRC_108950__.RAST.CDS.2265) or Reyranella_soli_NBRC_108950__.RAST.CDS.3642 | -
Lysophospholipase L2 (2-acylglycerophosphoethanolamine, n-C16:1) | 2-Acyl-sn-glycero-3-phosphoethanolamine (n-C16:1) + H2O → sn-Glycero-3-phosphoethanolamine + H+ + Hexadecenoate (n-C16:1) | cytosol | 3.1.1.5 | (Reyranella_soli_NBRC_108950__.RAST.CDS.4016 or Reyranella_soli_NBRC_108950__.RAST.CDS.2265) or Reyranella_soli_NBRC_108950__.RAST.CDS.3642 | -
Lysophospholipase L2 (2-acylglycerophosphoethanolamine, n-C18:0) | 2-Acyl-sn-glycero-3-phosphoethanolamine (n-C18:0) + H2O → sn-Glycero-3-phosphoethanolamine + H+ + octadecanoate (n-C18:0) | cytosol | 3.1.1.5 | (Reyranella_soli_NBRC_108950__.RAST.CDS.2265 or Reyranella_soli_NBRC_108950__.RAST.CDS.4016) or Reyranella_soli_NBRC_108950__.RAST.CDS.3642 | -
Lysophospholipase L2 (2-acylglycerophosphoethanolamine, n-C18:1) | 2-Acyl-sn-glycero-3-phosphoethanolamine (n-C18:1) + H2O → sn-Glycero-3-phosphoethanolamine + H+ + octadecenoate (n-C18:1) | cytosol | 3.1.1.5 | (Reyranella_soli_NBRC_108950__.RAST.CDS.2265 or Reyranella_soli_NBRC_108950__.RAST.CDS.4016) or Reyranella_soli_NBRC_108950__.RAST.CDS.3642 | -
Lysophospholipase L2 (2-acylglycerophosphoglycerol, n-C12:0) | 2-Acyl-sn-glycero-3-phosphoglycerol (n-C12:0) + H2O → laurate + Glycerophosphoglycerol + H+ | cytosol | 3.1.1.5 | (Reyranella_soli_NBRC_108950__.RAST.CDS.2265 or Reyranella_soli_NBRC_108950__.RAST.CDS.4016) or Reyranella_soli_NBRC_108950__.RAST.CDS.3642 | -
Lysophospholipase L2 (2-acylglycerophosphoglycerol, n-C14:0) | 2-Acyl-sn-glycero-3-phosphoglycerol (n-C14:0) + H2O → Glycerophosphoglycerol + H+ + tetradecanoate (n-C14:0) | cytosol | 3.1.1.5 | (Reyranella_soli_NBRC_108950__.RAST.CDS.4016 or Reyranella_soli_NBRC_108950__.RAST.CDS.2265) or Reyranella_soli_NBRC_108950__.RAST.CDS.3642 | -
Lysophospholipase L2 (2-acylglycerophosphoglycerol, n-C14:1) | 2-Acyl-sn-glycero-3-phosphoglycerol (n-C14:1) + H2O → Glycerophosphoglycerol + H+ + tetradecenoate (n-C14:1) | cytosol | 3.1.1.5 | (Reyranella_soli_NBRC_108950__.RAST.CDS.4016 or Reyranella_soli_NBRC_108950__.RAST.CDS.2265) or Reyranella_soli_NBRC_108950__.RAST.CDS.3642 | -
Lysophospholipase L2 (2-acylglycerophosphoglycerol, n-C16:0) | 2-Acyl-sn-glycero-3-phosphoglycerol (n-C16:0) + H2O → Glycerophosphoglycerol + H+ + Hexadecanoate (n-C16:0) | cytosol | 3.1.1.5 | (Reyranella_soli_NBRC_108950__.RAST.CDS.4016 or Reyranella_soli_NBRC_108950__.RAST.CDS.2265) or Reyranella_soli_NBRC_108950__.RAST.CDS.3642 | -
Lysophospholipase L2 (2-acylglycerophosphoglycerol, n-C16:1) | 2-Acyl-sn-glycero-3-phosphoglycerol (n-C16:1) + H2O → Glycerophosphoglycerol + H+ + Hexadecenoate (n-C16:1) | cytosol | 3.1.1.5 | (Reyranella_soli_NBRC_108950__.RAST.CDS.4016 or Reyranella_soli_NBRC_108950__.RAST.CDS.2265) or Reyranella_soli_NBRC_108950__.RAST.CDS.3642 | -
Lysophospholipase L2 (2-acylglycerophosphoglycerol, n-C18:0) | 2-Acyl-sn-glycero-3-phosphoglycerol (n-C18:0) + H2O → Glycerophosphoglycerol + H+ + octadecanoate (n-C18:0) | cytosol | 3.1.1.5 | (Reyranella_soli_NBRC_108950__.RAST.CDS.4016 or Reyranella_soli_NBRC_108950__.RAST.CDS.2265) or Reyranella_soli_NBRC_108950__.RAST.CDS.3642 | -
Lysophospholipase L2 (2-acylglycerophosphoglycerol, n-C18:1) | 2-Acyl-sn-glycero-3-phosphoglycerol (n-C18:1) + H2O → Glycerophosphoglycerol + H+ + octadecenoate (n-C18:1) | cytosol | 3.1.1.5 | (Reyranella_soli_NBRC_108950__.RAST.CDS.4016 or Reyranella_soli_NBRC_108950__.RAST.CDS.2265) or Reyranella_soli_NBRC_108950__.RAST.CDS.3642 | -